MapMan bin: Cell cycle organisation > DNA replication > preinitiation > origin recognition complex > component ORC6
Species: Oryza brachyantha
Database: MapMan bin assignment (PLAZA 5.0)
Identifier: 13.2.1.1.6
Parent bin: Cell cycle organisation > DNA replication > preinitiation > origin recognition complex

Genes assigned to this bin (1):
- LOC102721751 (origin of replication complex subunit 6)
